Neomycin, kanamycin and gentamicin biosynthesis - Anolis sagrei ordinatus (Brown anole)
KEGG pathway asao00524
Organism: Anolis sagrei ordinatus (Brown anole) (Eukaryotes > Animals > Reptiles > Squamata)
Projected from a reference pathway through KEGG orthologs, so not all of it need apply to this organism.
Class: Metabolism > Biosynthesis of other secondary metabolites

Reactions:
- D-Glucose => D-Glucose 6-phosphate. ATP + D-Glucose <=> ADP + D-Glucose 6-phosphate (R00299, EC 2.7.1.1, 2.7.1.2). Catalysed by hexokinase: HK3 (132769040), HK1 (132771182), 132771183, 132782339; glucokinase: GCK (132782762).
